Pyrimidine metabolism - Capsella rubella (pink shepherd's-purse)
KEGG pathway crb00240
Organism: Capsella rubella (pink shepherd's-purse) (Eukaryotes > Plants > Eudicots > Mustard family)
The steps and any description are KEGG's general ones. This genome's genes are matched to them by orthology.
Class: Metabolism > Nucleotide metabolism

Pyrimidine degradation, uracil => beta-alanine, thymine => 3-aminoisobutanoate (module M00046, complete in this genome):
(1) Uracil <=> 5,6-Dihydrouracil. 5,6-Dihydrouracil + NADP+ <=> Uracil + NADPH + H+ (R00978, EC 1.3.1.2). Catalysed by dihydropyrimidine dehydrogenase (NADP+): 17893581.
(2) 5,6-Dihydrouracil <=> 3-Ureidopropionate. 5,6-Dihydrouracil + H2O <=> 3-Ureidopropionate (R02269, EC 3.5.2.2). Catalysed by dihydropyrimidinase: 17882642.
(3) 3-Ureidopropionate => beta-Alanine. 3-Ureidopropionate + H2O <=> beta-Alanine + CO2 + Ammonia (R00905, EC 3.5.1.6). Catalysed by beta-ureidopropionase: 17875508.
(4) New starting compound: Thymine <=> (R)-5,6-Dihydrothymine. (R)-5,6-Dihydrothymine + NADP+ <=> Thymine + NADPH + H+ (R01415, EC 1.3.1.2). Catalysed by dihydropyrimidine dehydrogenase (NADP+): 17893581.
(5) (R)-5,6-Dihydrothymine <=> (R)-3-Ureidoisobutyrate. (R)-5,6-Dihydrothymine + H2O <=> (R)-3-Ureidoisobutyrate (R03055, EC 3.5.2.2). Catalysed by dihydropyrimidinase: 17882642.
(6) (R)-3-Ureidoisobutyrate => (R)-3-Amino-2-methylpropanoate. (R)-3-Ureidoisobutyrate + H2O <=> (R)-3-Amino-2-methylpropanoate + CO2 + Ammonia (R04666, EC 3.5.1.6). Catalysed by beta-ureidopropionase: 17875508.

Pyrimidine deoxyribonucleotide biosynthesis, UDP => dTTP (module M00938, complete in this genome):
(1) UDP => dUDP. dUDP + Thioredoxin disulfide + H2O <=> Thioredoxin + UDP (R02018, EC 1.17.4.1). Catalysed by ribonucleoside-diphosphate reductase subunit M1: 17880774, 17890427; ribonucleoside-diphosphate reductase subunit M2: 17886085, 17892509.
(2) dUDP <=> dUTP. ATP + dUDP <=> ADP + dUTP (R02331, EC 2.7.4.6). Catalysed by nucleoside-diphosphate kinase: 17876255, 17880306, 17881134, 17882050, 17886659.
(3) dUTP => dUMP. dUTP + H2O <=> dUMP + Diphosphate (R02100, EC 3.6.1.23). Catalysed by dUTP diphosphatase: 17884941.
(4) dUMP => dTMP. dUMP + 5,10-Methylenetetrahydrofolate <=> Dihydrofolate + dTMP (R02101, EC 2.1.1.45). Catalysed by dihydrofolate reductase / thymidylate synthase: 17877840, 17887860, 17891157.
(5) dTMP => dTDP. ATP + dTMP <=> ADP + dTDP (R02094, EC 2.7.4.9). Catalysed by dTMP kinase: 17875326.
(6) dTDP <=> dTTP. ATP + dTDP <=> ADP + dTTP (R02093, EC 2.7.4.6). Catalysed by nucleoside-diphosphate kinase: 17876255, 17880306, 17881134, 17882050, 17886659.

Pyrimidine ribonucleotide biosynthesis, UMP => UDP/UTP,CDP/CTP (module M00052, complete in this genome):
(1) UMP <=> UDP. ATP + UMP <=> ADP + UDP (R00158, EC 2.7.4.14, 2.7.4.22). Catalysed by uridylate kinase: 17891988; UMP-CMP kinase: 17880121, 17881345, 17887226.
(2) UDP <=> UTP. ATP + UDP <=> ADP + UTP (R00156, EC 2.7.4.6). Catalysed by nucleoside-diphosphate kinase: 17876255, 17880306, 17881134, 17882050, 17886659.
(3) UTP => CTP. ATP + UTP + Ammonia <=> ADP + Orthophosphate + CTP (R00571, EC 6.3.4.2). Catalysed by CTP synthase: 17880352, 17882951, 17889928, 17892465, 17900546. Alternatively: ATP + UTP + L-Glutamine + H2O <=> ADP + Orthophosphate + CTP + L-Glutamate (R00573, EC 6.3.4.2). Catalysed by CTP synthase: 17880352, 17882951, 17889928, 17892465, 17900546.
(4) CTP <=> CDP. ATP + CDP <=> ADP + CTP (R00570, EC 2.7.4.6). Catalysed by nucleoside-diphosphate kinase: 17876255, 17880306, 17881134, 17882050, 17886659.

Deoxyribonucleotide biosynthesis, ADP/GDP/CDP/UDP => dATP/dGTP/dCTP/dUTP (module M00053, complete in this genome):
(1) ADP => dADP. dADP + Thioredoxin disulfide + H2O <=> Thioredoxin + ADP (R02017, EC 1.17.4.1). Catalysed by ribonucleoside-diphosphate reductase subunit M1: 17880774, 17890427; ribonucleoside-diphosphate reductase subunit M2: 17886085, 17892509.
(2) dADP => dATP. ATP + dADP <=> ADP + dATP (R01137, EC 2.7.4.6). Catalysed by nucleoside-diphosphate kinase: 17876255, 17880306, 17881134, 17882050, 17886659.
(3) New starting compound: GDP => dGDP. dGDP + Thioredoxin disulfide + H2O <=> GDP + Thioredoxin (R02019, EC 1.17.4.1). Catalysed by ribonucleoside-diphosphate reductase subunit M1: 17880774, 17890427; ribonucleoside-diphosphate reductase subunit M2: 17886085, 17892509.
(4) dGDP => dGTP. ATP + dGDP <=> ADP + dGTP (R01857, EC 2.7.4.6). Catalysed by nucleoside-diphosphate kinase: 17876255, 17880306, 17881134, 17882050, 17886659.
(5) New starting compound: CDP => dCDP. dCDP + Thioredoxin disulfide + H2O <=> Thioredoxin + CDP (R02024, EC 1.17.4.1). Catalysed by ribonucleoside-diphosphate reductase subunit M1: 17880774, 17890427; ribonucleoside-diphosphate reductase subunit M2: 17886085, 17892509.
(6) dCDP <=> dCTP. ATP + dCDP <=> ADP + dCTP (R02326, EC 2.7.4.6). Catalysed by nucleoside-diphosphate kinase: 17876255, 17880306, 17881134, 17882050, 17886659.
(7) New starting compound: UDP => dUDP. Reaction R02018 (17880774, 17890427, 17886085, 17892509), as in step 1 of module M00938.
(8) dUDP <=> dUTP. Reaction R02331 (17876255, 17880306, 17881134, 17882050, 17886659), as in step 2 of module M00938.

Further reactions:
* L-Glutamine => Carbamoyl phosphate. 2 ATP + L-Glutamine + HCO3- + H2O <=> 2 ADP + Orthophosphate + L-Glutamate + Carbamoyl phosphate (R00575, EC 6.3.5.5). Catalysed by carbamoyl-phosphate synthase large subunit: 17900221; carbamoyl-phosphate synthase small subunit: 17885851.
* Carbamoyl phosphate => N-Carbamoyl-L-aspartate. Carbamoyl phosphate + L-Aspartate <=> Orthophosphate + N-Carbamoyl-L-aspartate (R01397, EC 2.1.3.2). Catalysed by aspartate carbamoyltransferase catalytic subunit: 17890741.
* N-Carbamoyl-L-aspartate <=> (S)-Dihydroorotate. (S)-Dihydroorotate + H2O <=> N-Carbamoyl-L-aspartate (R01993, EC 3.5.2.3). Catalysed by dihydroorotase: 17878192, 17897048.
* (S)-Dihydroorotate <=> Orotate. (S)-Dihydroorotate + Quinone <=> Orotate + Hydroquinone (R01868, EC 1.3.5.2). Catalysed by dihydroorotate dehydrogenase: 17883634.
* Orotate + 5-Phospho-alpha-D-ribose 1-diphosphate <=> Orotidine 5'-phosphate. Orotidine 5'-phosphate + Diphosphate <=> Orotate + 5-Phospho-alpha-D-ribose 1-diphosphate (R01870, EC 2.4.2.10). Catalysed by uridine monophosphate synthetase: 17886165.
* Orotidine 5'-phosphate => UMP. Orotidine 5'-phosphate <=> UMP + CO2 (R00965, EC 4.1.1.23). Catalysed by uridine monophosphate synthetase: 17886165.
* Uracil => UMP. UMP + Diphosphate <=> Uracil + 5-Phospho-alpha-D-ribose 1-diphosphate (R00966, EC 2.4.2.9). Catalysed by uracil phosphoribosyltransferase: 17885017.
* UMP => Uridine. UMP + H2O <=> Uridine + Orthophosphate (R00963, EC 3.1.3.5). Catalysed by 5'/3'-nucleotidase: 17877814, 17894811.
* Uridine => UMP. ATP + Uridine <=> ADP + UMP (R00964, EC 2.7.1.48). Catalysed by uridine kinase: 17880483, 17880489, 17884883, 17887391, 17896349, 17898276, 17899815.
* Uracil <=> Pseudouridine 5'-phosphate. Uracil + D-Ribose 5-phosphate <=> Pseudouridine 5'-phosphate + H2O (R01055, EC 4.2.1.70). Catalysed by pseudouridylate synthase: 17899684.
* Uridine => UMP. UTP + Uridine <=> UDP + UMP (R00967). Catalysed by uridine kinase: 17880483, 17880489, 17884883, 17887391, 17896349, 17898276, 17899815.
* Uridine => UMP. GTP + Uridine <=> GDP + UMP (R00968, EC 2.7.1.48). Catalysed by uridine kinase: 17880483, 17880489, 17884883, 17887391, 17896349, 17898276, 17899815.
* Uridine => UMP. ITP + Uridine <=> IDP + UMP (R00970). Catalysed by uridine kinase: 17880483, 17880489, 17884883, 17887391, 17896349, 17898276, 17899815.
* Uridine => Uracil. Uridine + H2O <=> Uracil + D-Ribose (R01080, EC 3.2.2.3). Catalysed by uridine nucleosidase: 17888919, 17900340.
* Uridine => UMP. dGTP + Uridine <=> dGDP + UMP (R01880). Catalysed by uridine kinase: 17880483, 17880489, 17884883, 17887391, 17896349, 17898276, 17899815.
* Uridine => UMP. dTTP + Uridine <=> dTDP + UMP (R02097). Catalysed by uridine kinase: 17880483, 17880489, 17884883, 17887391, 17896349, 17898276, 17899815.
* Uridine => UMP. dCTP + Uridine <=> dCDP + UMP (R02327). Catalysed by uridine kinase: 17880483, 17880489, 17884883, 17887391, 17896349, 17898276, 17899815.
* Uridine => UMP. dUTP + Uridine <=> dUDP + UMP (R02332). Catalysed by uridine kinase: 17880483, 17880489, 17884883, 17887391, 17896349, 17898276, 17899815.
* UDP => UMP. UDP + H2O <=> UMP + Orthophosphate (R00155, EC 3.6.1.5). Catalysed by apyrase: 17885133, 17887118, 17898743, 17899049; apyrase: 17882206, 17891258.
* dUMP => dUDP. ATP + dUMP <=> ADP + dUDP (R02098, EC 2.7.4.9). Catalysed by dTMP kinase: 17875326.
* dUMP => Deoxyuridine. dUMP + H2O <=> Deoxyuridine + Orthophosphate (R02102, EC 3.1.3.5, 3.1.3.89). Catalysed by 5'/3'-nucleotidase: 17877814, 17894811; 5'-deoxynucleotidase: 111832658, 17890515.
* Deoxyuridine => dUMP. ATP + Deoxyuridine <=> ADP + dUMP (R02099, EC 2.7.1.21). Catalysed by thymidine kinase: 17884259, 17892654.
* dTMP => Thymidine. dTMP + H2O <=> Thymidine + Orthophosphate (R01569, EC 3.1.3.5, 3.1.3.89). Catalysed by 5'/3'-nucleotidase: 17877814, 17894811; 5'-deoxynucleotidase: 111832658, 17890515.
* Thymidine => dTMP. ATP + Thymidine <=> ADP + dTMP (R01567, EC 2.7.1.21). Catalysed by thymidine kinase: 17884259, 17892654.
* dTDP => dTMP. dTDP + H2O <=> dTMP + Orthophosphate (R02092, EC 3.6.1.5). Catalysed by apyrase: 17885133, 17887118, 17898743, 17899049; apyrase: 17882206, 17891258.
* dTTP => dTDP. dTTP + H2O <=> dTDP + Orthophosphate (R02095, EC 3.6.1.5). Catalysed by apyrase: 17885133, 17887118, 17898743, 17899049; apyrase: 17882206, 17891258.
* dTTP => dTMP. dTTP + H2O <=> dTMP + Diphosphate (R11323, EC 3.6.1.9). Catalysed by ectonucleotide pyrophosphatase/phosphodiesterase family member 1/3: 111829591.
* UTP => UDP. UTP + H2O <=> UDP + Orthophosphate (R00159, EC 3.6.1.5). Catalysed by apyrase: 17885133, 17887118, 17898743, 17899049; apyrase: 17882206, 17891258.
* UTP => UMP. UTP + H2O <=> UMP + Diphosphate (R00662, EC 3.6.1.9). Catalysed by ectonucleotide pyrophosphatase/phosphodiesterase family member 1/3: 111829591.
* CTP => CMP. CTP + H2O <=> CMP + Diphosphate (R00515, EC 3.6.1.9). Catalysed by ectonucleotide pyrophosphatase/phosphodiesterase family member 1/3: 111829591.
* Cytidine => CMP. ATP + Cytidine <=> ADP + CMP (R00513, EC 2.7.1.48). Catalysed by uridine kinase: 17880483, 17880489, 17884883, 17887391, 17896349, 17898276, 17899815.
* CMP => Cytidine. CMP + H2O <=> Cytidine + Orthophosphate (R00511, EC 3.1.3.5, 3.1.3.91). Catalysed by 5'/3'-nucleotidase: 17877814, 17894811; 7-methylguanosine nucleotidase: 17888485.
* Cytidine => CMP. UTP + Cytidine <=> UDP + CMP (R00516). Catalysed by uridine kinase: 17880483, 17880489, 17884883, 17887391, 17896349, 17898276, 17899815.
* CMP <=> CDP. ATP + CMP <=> ADP + CDP (R00512, EC 2.7.4.14). Catalysed by UMP-CMP kinase: 17880121, 17881345, 17887226.
* CDP => CMP. CDP + H2O <=> CMP + Orthophosphate (R00514, EC 3.6.1.5). Catalysed by apyrase: 17885133, 17887118, 17898743, 17899049; apyrase: 17882206, 17891258.
* dCTP => dCMP. dCTP + H2O <=> dCMP + Diphosphate (R01668, EC 3.6.1.12). Catalysed by dCTP diphosphatase: 17893269.
* dCMP => dUMP. dCMP + H2O <=> dUMP + Ammonia (R01663, EC 3.5.4.12). Catalysed by dCMP deaminase: 17884928.
* dCMP => Deoxycytidine. dCMP + H2O <=> Deoxycytidine + Orthophosphate (R01664, EC 3.1.3.5, 3.1.3.89). Catalysed by 5'/3'-nucleotidase: 17877814, 17894811; 5'-deoxynucleotidase: 111832658, 17890515.
* dCMP <=> dCDP. ATP + dCMP <=> ADP + dCDP (R01665, EC 2.7.4.14). Catalysed by UMP-CMP kinase: 17880121, 17881345, 17887226.
* 2'-Deoxy-5-hydroxymethylcytidine-5'-diphosphate => 2'-Deoxy-5-hydroxymethylcytidine-5'-triphosphate. 2'-Deoxy-5-hydroxymethylcytidine-5'-diphosphate + ATP <=> 2'-Deoxy-5-hydroxymethylcytidine-5'-triphosphate + ADP (R00139, EC 2.7.4.6). Catalysed by nucleoside-diphosphate kinase: 17876255, 17880306, 17881134, 17882050, 17886659.
* Deoxycytidine => Deoxyuridine. Deoxycytidine + H2O <=> Deoxyuridine + Ammonia (R02485, EC 3.5.4.5). Catalysed by cytidine deaminase: 17878671, 17880197, 17881041, 17893445.
* Cytidine => CMP. GTP + Cytidine <=> GDP + CMP (R00517, EC 2.7.1.48). Catalysed by uridine kinase: 17880483, 17880489, 17884883, 17887391, 17896349, 17898276, 17899815.
* Cytidine => CMP. dATP + Cytidine <=> dADP + CMP (R01548). Catalysed by uridine kinase: 17880483, 17880489, 17884883, 17887391, 17896349, 17898276, 17899815.
* Cytidine => Uridine. Cytidine + H2O <=> Uridine + Ammonia (R01878, EC 3.5.4.5). Catalysed by cytidine deaminase: 17878671, 17880197, 17881041, 17893445.
* Cytidine => CMP. dGTP + Cytidine <=> dGDP + CMP (R02091). Catalysed by uridine kinase: 17880483, 17880489, 17884883, 17887391, 17896349, 17898276, 17899815.
* Cytidine => CMP. dCTP + Cytidine <=> dCDP + CMP (R02371). Catalysed by uridine kinase: 17880483, 17880489, 17884883, 17887391, 17896349, 17898276, 17899815.
* Cytidine => CMP. dUTP + Cytidine <=> dUDP + CMP (R02372). Catalysed by uridine kinase: 17880483, 17880489, 17884883, 17887391, 17896349, 17898276, 17899815.
* CTP => CDP. CTP + H2O <=> CDP + Orthophosphate (R00569, EC 3.6.1.5). Catalysed by apyrase: 17885133, 17887118, 17898743, 17899049; apyrase: 17882206, 17891258.
* P1,P4-Bis(5'-uridyl) tetraphosphate => UTP. P1,P4-Bis(5'-uridyl) tetraphosphate + H2O <=> UTP + UMP (R00969, EC 3.6.1.17). Catalysed by bis(5'-nucleosidyl)-tetraphosphatase: 17898263.
* 3'-UMP => Uridine. 3'-UMP + H2O <=> Uridine + Orthophosphate (R01877, EC 3.1.3.6). Catalysed by 5'/3'-nucleotidase: 17877814, 17894811.
* 3'-CMP => Cytidine. 3'-CMP + H2O <=> Cytidine + Orthophosphate (R02370, EC 3.1.3.6). Catalysed by 5'/3'-nucleotidase: 17877814, 17894811.

Compounds on the reference map, across all species:
UDP; DNA; RNA; CMP; CTP; L-Glutamine; UTP; Urea; beta-Alanine; UMP; Uracil; CDP; 5-Phospho-alpha-D-ribose 1-diphosphate; Carbamoyl phosphate; Thymine; Thymidine; 3-Oxopropanoate; dCMP; Orotate; Uridine; (S)-Dihydroorotate; dTDP; dTMP; dUMP; Cytosine; Malonate; 5,6-Dihydrouracil; N-Carbamoyl-L-aspartate; dCTP; dTTP; dUTP; Cytidine; Deoxyuridine; 2-Deoxy-D-ribose 1-phosphate; dCDP; Barbiturate; Deoxycytidine; 3',5'-Cyclic CMP; 3-Hydroxypropanoate; Orotidine 5'-phosphate; Pseudouridine 5'-phosphate; (R)-3-Amino-2-methylpropanoate; dUDP; 3'-UMP; Carbamate; Pseudouridine; Methylmalonate; 2',3'-Cyclic CMP; 2',3'-Cyclic UMP; 5-Methylcytosine; 3-Ureidopropionate; 5-Hydroxymethyldeoxycytidylate; 5-Methylbarbiturate; 3'-CMP; P1,P4-Bis(5'-uridyl) tetraphosphate; 2'-Deoxy-5-hydroxymethylcytidine-5'-diphosphate; 2'-Deoxy-5-hydroxymethylcytidine-5'-triphosphate; 3-Oxo-3-ureidopropanoate; (Z)-3-Ureidoacrylate peracid; (Z)-3-Peroxyaminoacrylate; Aminoacrylate; Ureidoacrylate; 3-Oxo-3-ureidoisobutyrate; (R)-5,6-Dihydrothymine; (R)-3-Ureidoisobutyrate; 3',5'-Cyclic UMP

Modules complete in this genome:
* Pyrimidine degradation, uracil => beta-alanine, thymine => 3-aminoisobutanoate (M00046)
* Pyrimidine ribonucleotide biosynthesis, UMP => UDP/UTP,CDP/CTP (M00052)
* Deoxyribonucleotide biosynthesis, ADP/GDP/CDP/UDP => dATP/dGTP/dCTP/dUTP (M00053)
* Pyrimidine deoxyribonucleotide biosynthesis, UDP => dTTP (M00938)

Related pathways:
* Pentose phosphate pathway; Arginine biosynthesis; Alanine, aspartate and glutamate metabolism; Valine, leucine and isoleucine degradation; beta-Alanine metabolism
